Chlorocyclohexane and chlorobenzene degradation - Nitrogeniibacter mangrovi
KEGG pathway azq00361
Organism: Nitrogeniibacter mangrovi (Prokaryotes > Bacteria > Betaproteobacteria > Nitrogeniibacter)
The steps and any description are KEGG's general ones. This genome's genes are matched to them by orthology.
Class: Metabolism > Xenobiotics biodegradation and metabolism

[Benzene degradation, benzene => catechol (module M00548, complete in this genome)]
1) Benzene => Phenol. Benzene + Oxygen + NADH + H+ <=> Phenol + NAD+ + H2O (R10042, EC 1.14.13.244). Catalysed by phenol/toluene 2-monooxygenase (NADH) P3/A3: G3580_00480, G3580_01305, G3580_08220; phenol/toluene 2-monooxygenase (NADH) P1/A1: G3580_00470, G3580_01295, G3580_08210; phenol/toluene 2-monooxygenase (NADH) P2/A2: G3580_00475, G3580_01300, G3580_08215; phenol/toluene 2-monooxygenase (NADH) P4/A4: G3580_00485, G3580_01310, G3580_08225; phenol/toluene 2-monooxygenase (NADH) P5/A5: G3580_00490, G3580_08230; phenol/toluene 2-monooxygenase (NADH) P0/A0: G3580_00465, G3580_08205.
2) Phenol => Catechol. Phenol + Oxygen + NADH + H+ <=> Catechol + NAD+ + H2O (R10043, EC 1.14.13.244). Catalysed by phenol/toluene 2-monooxygenase (NADH) P3/A3: G3580_00480, G3580_01305, G3580_08220; phenol/toluene 2-monooxygenase (NADH) P1/A1: G3580_00470, G3580_01295, G3580_08210; phenol/toluene 2-monooxygenase (NADH) P2/A2: G3580_00475, G3580_01300, G3580_08215; phenol/toluene 2-monooxygenase (NADH) P4/A4: G3580_00485, G3580_01310, G3580_08225; phenol/toluene 2-monooxygenase (NADH) P5/A5: G3580_00490, G3580_08230; phenol/toluene 2-monooxygenase (NADH) P0/A0: G3580_00465, G3580_08205.

[Further reactions]
* 2,5-Dichloro-carboxymethylenebut-2-en-4-olide => 2,5-Dichloro-4-oxohex-2-enedioate. 2,5-Dichloro-carboxymethylenebut-2-en-4-olide + H2O <=> 2,5-Dichloro-4-oxohex-2-enedioate (R06835, EC 3.1.1.45). Catalysed by carboxymethylenebutenolidase: G3580_02390.
* Chloroacetic acid => Glycolate. Chloroacetic acid + H2O <=> Glycolate + Hydrochloric acid (R05287, EC 3.8.1.2, 3.8.1.3). Catalysed by 2-haloacid dehalogenase: G3580_19355; haloacetate dehalogenase: G3580_17680.
* cis-2-Chloro-4-carboxymethylenebut-2-en-1,4-olide => 2-Chloromaleylacetate. cis-2-Chloro-4-carboxymethylenebut-2-en-1,4-olide + H2O <=> 2-Chloromaleylacetate (R05511, EC 3.1.1.45). Catalysed by carboxymethylenebutenolidase: G3580_02390.
* trans-4-Carboxymethylenebut-2-en-4-olide => 2-Maleylacetate. trans-4-Carboxymethylenebut-2-en-4-olide + H2O <=> 2-Maleylacetate (R06838, EC 3.1.1.45). Catalysed by carboxymethylenebutenolidase: G3580_02390.
* cis-4-Carboxymethylenebut-2-en-4-olide => 2-Maleylacetate. cis-4-Carboxymethylenebut-2-en-4-olide + H2O <=> 2-Maleylacetate (R03893, EC 3.1.1.45). Catalysed by carboxymethylenebutenolidase: G3580_02390.
* Protoanemonin => cis-Acetylacrylate. Protoanemonin + H2O <=> cis-Acetylacrylate (R05510, EC 3.1.1.45). Catalysed by carboxymethylenebutenolidase: G3580_02390.
* 4-Chlorocatechol => 5-Chloro-2-hydroxymuconic semialdehyde. 4-Chlorocatechol + Oxygen <=> 5-Chloro-2-hydroxymuconic semialdehyde (R05406, EC 1.13.11.2). Catalysed by catechol 2,3-dioxygenase: G3580_00460, G3580_00555, G3580_08235, G3580_08240.
* 2,3,5-Trichlorodienelactone => 2,3,5-Trichloromaleylacetate. 2,3,5-Trichlorodienelactone + H2O <=> 2,3,5-Trichloromaleylacetate (R09136, EC 3.1.1.45). Catalysed by carboxymethylenebutenolidase: G3580_02390.

[Modules complete in this genome]
* Benzene degradation, benzene => catechol (M00548)
